Pathway: Carbon fixation pathways in prokaryotes - Staphylococcus caprae
KEGG pathway scar00720
Organism: Staphylococcus caprae (Prokaryotes > Bacteria > Bacilli > Staphylococcus)
Derived from the reference map by orthology, which does not show that the pathway is active here.
Class: Metabolism > Energy metabolism

Carbon fixation is an important pathway for autotrophs living in various environments. Plants and cyanobacteria fix CO2 as organic compounds using solar energy mainly by the reductive pentose phosphate cycle (also called Calvin cycle, Calvin-Benson cycle, or Calvin-Benson-Bassham cycle). There are, at least, five additional carbon fixation pathways known to exist in autotrophic bacteria and archaea, which differ in reducing compounds, energy source, and oxygen sensitivity of enzymes. (i) The reductive citric acid cycle (Arnon-Buchanan cycle) is found in microaerophiles and anaerobes, such as green sulfur bacteria. In one complete turn of this cycle, four molecules of CO2 are fixed by the enzymes that are sensitive to oxygen, resulting in the production of one molecule of oxaloacetate, which is itself an intermediate of the cycle. (ii) The reductive acetyl-CoA pathway (Wood-Ljungdahl pathway) is found in strictly anaerobic bacteria and archaea (Proteobacteria, Planctomycetes, Spirochaetes, and Euryarchaeota), some of which are methane-forming. A bifunctional enzyme, carbon monoxide dehydrogenase/acetyl-CoA synthase, catalyzes the reactions from CO2 to CO and from CO2 to a methyl group, and then to generate acetyl-CoA. (iii) The 3-hydroxypropionate bicycle is found in some green non-sulphur bacteria of the family Chloroflexaceae. In one complete turn of this bicycle, three molecules of bicarbonate are converted into one molecule of pyruvate. In addition, this bicycle provides the secondary benefit of useful intermediates for biosynthesis: acetyl-CoA, glyoxylate, and succinyl-CoA. (iv) The hydroxypropionate-hydroxybutyrate cycle is found in aerobic Crenarchaeota, Acidianus, Metallosphaera, and Sulfolobales. Some of the intermediates and the carboxylation reactions are the same as in the 3-hydroxypropionate bicycle. One complete turn of this cycle generates two molecules of acetyl-CoA, one of which is reutilized in the the cycle and the other is removed for cell material biosynthesis. (v) The dicarboxylate-hydroxybutyrate cycle was named after its intermediates: succinate (a kind of dicarboxylate) and hydroxybutyrate. This cycle has been found only in Ignicoccus hospitals, a strictly anaerobic hyperthermophilic archaea. Recent genome study suggests that this cycle may exist in Desulfurococcales (to which Ignicoccus belongs) and Thermoproteales (a taxon close to the origin of archaea). The first half of the cycle, from acetyl-CoA to succinate-CoA, corresponds to the reductive citric acid cycle and the latter half of the cycle, from succinate-CoA to two molecules of acetyl-CoA, corresponds to the hydroxypropionate-hydroxybutyrate cycle.

Phosphate acetyltransferase-acetate kinase pathway, acetyl-CoA => acetate (module M00579, complete in this genome)
1. Acetyl-CoA <=> Acetyl phosphate. Acetyl-CoA + Orthophosphate <=> CoA + Acetyl phosphate (R00230, EC 2.3.1.8). Catalysed by phosphate acetyltransferase: pta (DWB96_11590).
2. Acetyl phosphate <=> Acetate. ATP + Acetate <=> ADP + Acetyl phosphate (R00315, EC 2.7.2.1). Catalysed by acetate kinase: DWB96_05840.

Reductive citrate cycle (Arnon-Buchanan cycle) (module M00173, partly present)
1. Acetyl-CoA => Pyruvate. 2 Reduced ferredoxin + Acetyl-CoA + CO2 + 2 H+ <=> 2 Oxidized ferredoxin + Pyruvate + CoA (R01196, EC 1.2.7.11). Catalysed by 2-oxoglutarate/2-oxoacid ferredoxin oxidoreductase subunit alpha: DWB96_07940; 2-oxoglutarate/2-oxoacid ferredoxin oxidoreductase subunit beta: DWB96_07935.
2. Pyruvate => Phosphoenolpyruvate. ATP + Pyruvate + Orthophosphate <=> AMP + Phosphoenolpyruvate + Diphosphate (R00206, EC 2.7.9.1). Catalysed by pyruvate, orthophosphate dikinase: DWB96_01655.
3. Phosphoenolpyruvate => Oxaloacetate. Reaction R00345. No gene is listed for this step.
Alternative to steps 2-3: Pyruvate => Oxaloacetate. ATP + Pyruvate + HCO3- <=> ADP + Orthophosphate + Oxaloacetate (R00344, EC 6.4.1.1). Catalysed by pyruvate carboxylase: DWB96_09115.
4. Oxaloacetate => (S)-Malate. (S)-Malate + NAD+ <=> Oxaloacetate + NADH + H+ (R00342, EC 1.1.1.37). Catalysed by malate dehydrogenase: mdh (DWB96_10790).
5. (S)-Malate <=> Fumarate. (S)-Malate <=> Fumarate + H2O (R01082, EC 4.2.1.2). Catalysed by fumarate hydratase, class II: fumC (DWB96_05300).
6. Fumarate <=> Succinate. Quinone + Succinate <=> Hydroquinone + Fumarate (R02164, EC 1.3.5.1). Catalysed by succinate dehydrogenase flavoprotein subunit: DWB96_08895; succinate dehydrogenase iron-sulfur subunit: DWB96_08890; succinate dehydrogenase cytochrome b subunit: DWB96_08900.
7. Succinate => Succinyl-CoA. ATP + Succinate + CoA <=> ADP + Orthophosphate + Succinyl-CoA (R00405, EC 6.2.1.5). Catalysed by succinyl-CoA synthetase alpha subunit: DWB96_08150; succinyl-CoA synthetase beta subunit: DWB96_08155.
8. Succinyl-CoA => 2-Oxoglutarate. 2 Reduced ferredoxin + Succinyl-CoA + CO2 + 2 H+ <=> 2 Oxidized ferredoxin + 2-Oxoglutarate + CoA (R01197, EC 1.2.7.11, 1.2.7.3). Catalysed by 2-oxoglutarate/2-oxoacid ferredoxin oxidoreductase subunit alpha: DWB96_07940; 2-oxoglutarate/2-oxoacid ferredoxin oxidoreductase subunit beta: DWB96_07935.
9. 2-Oxoglutarate => Isocitrate. Isocitrate + NADP+ <=> 2-Oxoglutarate + CO2 + NADPH + H+ (R00267, EC 1.1.1.42). Catalysed by isocitrate dehydrogenase: DWB96_05920.
10. Isocitrate => cis-Aconitate. Isocitrate <=> cis-Aconitate + H2O (R01900, EC 4.2.1.3). Catalysed by aconitate hydratase: acnA (DWB96_07625).
11. cis-Aconitate => Citrate. Citrate <=> cis-Aconitate + H2O (R01325, EC 4.2.1.3). Catalysed by aconitate hydratase: acnA.
12. Citrate => (3S)-Citryl-CoA. Reaction R01322. No gene is listed for this step.
13. (3S)-Citryl-CoA => Oxaloacetate + Acetyl-CoA. Reaction R00354. No gene is listed for this step.

Further reactions
Acetyl-CoA => Malonyl-CoA. ATP + Acetyl-CoA + HCO3- <=> ADP + Orthophosphate + Malonyl-CoA (R00742, EC 6.4.1.2). Catalysed by acetyl-CoA carboxylase, biotin carboxylase subunit: accC (DWB96_06700), DWB96_06305; acetyl-CoA carboxylase carboxyl transferase subunit alpha: DWB96_05895; acetyl-CoA carboxylase carboxyl transferase subunit beta: DWB96_05890; acetyl-CoA carboxylase biotin carboxyl carrier protein: accB (DWB96_06695), DWB96_06300.
Acetoacetyl-CoA => Acetyl-CoA. 2 Acetyl-CoA <=> CoA + Acetoacetyl-CoA (R00238, EC 2.3.1.9). Catalysed by acetyl-CoA C-acetyltransferase: DWB96_11655, DWB96_12845.
Formate + Tetrahydrofolate => 10-Formyltetrahydrofolate. Tetrahydrofolate + Formate + ATP <=> ADP + Orthophosphate + 10-Formyltetrahydrofolate (R00943, EC 6.3.4.3). Catalysed by formate--tetrahydrofolate ligase: DWB96_05730.
10-Formyltetrahydrofolate => 5,10-Methenyltetrahydrofolate. 5,10-Methenyltetrahydrofolate + H2O <=> 10-Formyltetrahydrofolate + H+ (R01655, EC 3.5.4.9). Catalysed by methylenetetrahydrofolate dehydrogenase (NADP+) / methenyltetrahydrofolate cyclohydrolase: folD (DWB96_09370).
5,10-Methenyltetrahydrofolate => 5,10-Methylenetetrahydrofolate. 5,10-Methylenetetrahydrofolate + NADP+ <=> 5,10-Methenyltetrahydrofolate + NADPH (R01220, EC 1.5.1.5). Catalysed by methylenetetrahydrofolate dehydrogenase (NADP+) / methenyltetrahydrofolate cyclohydrolase: folD.
Acetate => Acetyl-CoA. ATP + Acetate + CoA <=> AMP + Diphosphate + Acetyl-CoA (R00235, EC 6.2.1.1). Catalysed by acetyl-CoA synthetase: DWB96_01650, DWB96_05725.

Modules complete in this genome
Phosphate acetyltransferase-acetate kinase pathway, acetyl-CoA => acetate (M00579)
